L-tryptophan degradation via kynurenine pathway in Phenylobacterium zucineum HLK1

Class: Amino-acid degradation. Proteins placed by automatic annotation (unreviewed entries).

Sub-pathway: L-kynurenine from L-tryptophan
Step 1 of 2: tryptophan 2,3-dioxygenase (EC 1.13.11.11). Genes: kynA (PHZ_c2930, B4R8X4)
  L-tryptophan + O2 = N-formyl-L-kynurenine [RHEA:24536]
